# Cell wall organisation > hemicellulose > xylan > biosynthesis > xylosyltransferase activities > xylosyltransferase (IRX10)

Organism: Triticum dicoccoides
Source: MapMan bin assignment (PLAZA 5.0)

Genes assigned to this bin (9):
- LOC119270180 (probable glucuronosyltransferase Os01g0926700)
- LOC119278246 (probable glucuronosyltransferase Os01g0926700)
- LOC119302289 (probable glucuronosyltransferase Os02g0520750)
- LOC119311115 (probable glucuronosyltransferase Os02g0520750)
- LOC119355021 (probable glucuronosyltransferase Os04g0398600)
- LOC119364147 (probable glucuronosyltransferase Os04g0398600)
- TRIDC3AG062260
- TRIDC3BG069870
- TRIDC3BG069900

Identifier: 21.2.2.1.3.2
Parent bin: Cell wall organisation > hemicellulose > xylan > biosynthesis > xylosyltransferase activities
